One subsystem of Gut microbiome atlas model msp_0658, a genome-scale metabolic model of unclassified Bacteroides (metagenomic species pangenome msp_0658): 6 reactions.
The model file names no subsystems; reactions are grouped by the subsystem or pathway that their identifiers have in BiGG, VMH, KEGG or MetaCyc, so a group may be only a fragment of its pathway.

reaction | equation | compartment | EC | gene rule | PMID
(S)-3-Hydroxyhexadecanoyl-CoA:NAD+ oxidoreductase | NAD + (S)-3-Hydroxyhexadecanoyl-CoA <-> NADH + H+ + 3-Oxopalmitoyl-CoA | cytosol | 1.1.1.35, 1.1.1.211 | - | -
(S)-3-Hydroxydodecanoyl-CoA:NAD+ oxidoreductase | NAD + (S)-3-Hydroxydodecanoyl-CoA <-> NADH + H+ + 3-Oxododecanoyl-CoA | cytosol | 1.1.1.35, 1.1.1.211 | - | -
(S)-Hydroxydecanoyl-CoA:NAD+ oxidoreductase | NADH + H+ + 3-Oxodecanoyl-CoA -> NAD + (S)-Hydroxydecanoyl-CoA | cytosol | 1.1.1.35, 1.1.1.211 | - | -
(S)-Hydroxyoctanoyl-CoA:NAD+ oxidoreductase | NADH + H+ + 3-Oxooctanoyl-CoA -> NAD + (S)-Hydroxyoctanoyl-CoA | cytosol | 1.1.1.35, 1.1.1.211 | - | -
(S)-Hydroxyhexanoyl-CoA:NAD+ oxidoreductase | NADH + H+ + 3-Oxohexanoyl-CoA -> NAD + (S)-Hydroxyhexanoyl-CoA | cytosol | 1.1.1.35, 1.1.1.211 | - | -
(S)-3-Hydroxytetradecanoyl-CoA:NAD+ oxidoreductase | NAD + (S)-3-Hydroxytetradecanoyl-CoA <-> NADH + H+ + 3-Oxotetradecanoyl-CoA | cytosol | 1.1.1.35, 1.1.1.211 | - | -

Subsystem: Fatty acid elongation